Cellular respiration > tricarboxylic acid cycle > aconitase
Setaria italica, MapMan bin assignment (PLAZA 5.0)

Identifier: 2.3.2
Parent bin: Cellular respiration > tricarboxylic acid cycle

Genes assigned to this bin (3):
- Seita.2G330800
- Seita.6G036900
- Seita.9G547900
